Glycine and Serine Metabolism in Pantoea septica LMG 5345
Subsystem of EMBL GEMs Pantoea septica LMG 5345, a genome-scale metabolic model of Pantoea septica LMG 5345. It holds 10 reactions and 14 genes.
The model file names no subsystems; reactions are grouped by the subsystem or pathway that their identifiers have in BiGG, VMH, KEGG or MetaCyc, so a group may be only a fragment of its pathway.

1. D-serine dehydrogenase (DSERDHr)
   NADP+ + D-Serine <=> 2-Aminomalonate semialdehyde + H+ + NADPH  (cytosol)
   Genes: WP_033790053.1

2. L-serine dehydrogenase (LSERDHr), EC 1.1.1.276
   NADP+ + L-Serine <=> 2-Aminomalonate semialdehyde + H+ + NADPH  (cytosol)
   Genes: WP_033790053.1

3. Glycerate kinase (GLYCK2), EC 2.7.1.31
   ATP + (R)-Glycerate => D-Glycerate 2-phosphate + ADP + H+  (cytosol)
   Genes: WP_033788715.1

4. Phosphoglycerate dehydrogenase (PGCD), EC 1.1.1.95
   3-Phospho-D-glycerate + NAD+ => 3-Phosphohydroxypyruvate + H+ + NADH  (cytosol)
   Genes: WP_033792111.1 or WP_084882004.1 or WP_084884405.1

5. Phosphoserine transaminase (PSERT), EC 2.6.1.52
   3-Phosphohydroxypyruvate + L-Glutamate => 2-Oxoglutarate + O-Phospho-L-serine  (cytosol)
   Genes: WP_033789271.1

6. Phosphoserine phosphatase (L-serine) (PSP_L), EC 3.1.3.3
   H2O + O-Phospho-L-serine => Phosphate + L-Serine  (cytosol)
   Genes: WP_033792598.1 or WP_033793425.1 or WP_084884790.1

7. Glycine hydroxymethyltransferase, reversible (GHMT2r), EC 2.1.2.1
   L-Serine + 5,6,7,8-Tetrahydrofolate <=> Glycine + H2O + 5,10-Methylenetetrahydrofolate  (cytosol)
   Genes: WP_033791849.1

8. Glycine C-acetyltransferase (GLYAT), EC 2.3.1.37
   Acetyl-CoA + Glycine <=> L-2-Amino-3-oxobutanoate + CoA  (cytosol)
   Genes: WP_033792861.1

9. L-serine deaminase (SERD_L), EC 4.3.1.19
   L-Serine => Ammonium + Pyruvate  (cytosol)
   Genes: WP_033791232.1 or WP_084882284.1

10. L-threonine dehydrogenase (THRD), EC 1.1.1.103
   NAD+ + L-Threonine => L-2-Amino-3-oxobutanoate + H+ + NADH  (cytosol)
   Genes: WP_033792860.1